Organism: Spirodela polyrhiza
Source: SpirodelaCyc enzyme list, placed on PMN pathways by enzyme name (computationally predicted pathway/genome database)

Reaction steps:
1. (2S)-naringenin + dioxygen + NADPH => apigenin + NADP+ + 2 H2O (EC 1.14.13)
   enzyme: flavone synthase, encoded by SPIPO2G0015900, SPIPO10G0022100, SPIPO10G0022200
   enzyme: apigenin synthase, encoded by SPIPO10G0021000
2. apigenin + a reduced [NADPH-hemoprotein reductase] + dioxygen => luteolin + an oxidized [NADPH-hemoprotein reductase] + H2O (EC 1.14.14.82)
   no enzyme is linked to this step in the database
3. S-adenosyl-L-methionine + luteolin => H+ + S-adenosyl-L-homocysteine + chrysoeriol (EC 2.1.1.42)
   no enzyme is linked to this step in the database
4. chrysoeriol + a reduced [NADPH-hemoprotein reductase] + dioxygen => 3'-O-methyltricetin + an oxidized [NADPH-hemoprotein reductase] + H2O (EC 1.14.14.M29)
   no enzyme is linked to this step in the database
5. S-adenosyl-L-methionine + 3'-O-methyltricetin => H+ + S-adenosyl-L-homocysteine + 3',5'-O-dimethyltricetin (EC 2.1.1.169)
   no enzyme is linked to this step in the database

Genes (4): SPIPO2G0015900, SPIPO10G0021000, SPIPO10G0022100, SPIPO10G0022200

Pathway name: tricin biosynthesis

Identifier: PWY-7995
Pathway class: Flavonol Biosynthesis
Linked pathways: (2S)-naringenin -> flavonoid biosynthesis
Expected taxonomic range: Magnoliopsida
Expected taxonomic range: Magnoliopsida
References: PMID 26082402, 20730995, 25667313, 17350657, 17089164, 22705359, 20006366, 17943312

Summary (from the reference record of this pathway):
Tricin is a flavonoid typically distributed in sedges, palms, and grasses, including cereal crops such as rice (Oryza sativa), wheat (Triticum aestivum), barley (Hordeum vulgare), maize (Zea mays), and sorghum (Sorghum bicolor). It is found mostly as O-linked conjugates that serve as allelochemicals [PMID 20730995] and insect deterrents. Tricin is also found as a flavonoid monomer in monocot lignin, representing the first non-monolignol monomer involved in lignification [PMID 25667313]. Tricin is considered a major candidate to be developed as a nutraceutical because of its antioxidant [PMID 17350657], anticancer [PMID 17089164], anti-inflammatory [PMID 22705359], and cardiovascular-protective properties [PMID 20006366]. Tricin is produced in rice from the flavanone (2S)-naringenin, which is converted into the flavone apigenin. Two enzymatically distinct flavone synthases occur in plants - the soluble Fe2+/2-oxoglutarate-dependent dioxygenase EC 1.14.20.5, flavone synthase I, and the cytochrome P-450 EC 1.14.19.76, flavone synthase II. It has been shown that only the latter contributes to tricin formation, forming [PMID 26082402]. apigenin is hydroxylated at the C-3' position, followed by methylation of the hydroxyl group to form chrysoeriol. The main enzyme responsible for the hydroxylation is the cytochrmome P-450 CYP75B4, as a mutation in this gene results in complete absence of tricin derivatives [PMID 26082402]. The methylation can be catalyzed by a number of O-methyltransferases, such as ROMT-9 [PMID 26082402] and ROMT-15 [PMID 17943312]. CYP75B4 then catalyzes an additional hydroxylation, this time at position 5', forming selgin, which is methylated to tricin [PMID 26082402]. Note that tricin can also be formed from tricetin by the action of EC 2.1.1.175, tricin synthase, as described in tricetin methylation.
